L-valine biosynthesis in Streptomyces eurocidicus

Class: Amino-acid biosynthesis. Proteins placed by automatic annotation (unreviewed entries).

Sub-pathway: L-valine from pyruvate
Step 1 of 4: acetolactate synthase (EC 2.2.1.6). Genes: AF335_30140 (A0A2N8NP09), AF335_30135 (A0A2N8NP10)
  2 pyruvate + H(+) = (2S)-2-acetolactate + CO2 [RHEA:25249]
Step 2 of 4: ketol-acid reductoisomerase (NADP(+)) (EC 1.1.1.86); ketol-acid reductoisomerase [NAD(P)(+)] (EC 1.1.1.383). Genes: ilvC (AF335_30130, A0A2N8NP04)
  (2R)-2,3-dihydroxy-3-methylbutanoate + NADP(+) = (2S)-2-acetolactate + NADPH + H(+) [RHEA:22068]
  (2R,3R)-2,3-dihydroxy-3-methylpentanoate + NADP(+) = (S)-2-ethyl-2-hydroxy-3-oxobutanoate + NADPH + H(+) [RHEA:13493]
Step 3 of 4: dihydroxy-acid dehydratase (EC 4.2.1.9). Genes: ilvD (AF335_10610, A0A2N8NX45)
  (2R,3R)-2,3-dihydroxy-3-methylpentanoate = (S)-3-methyl-2-oxopentanoate + H2O [RHEA:27694]
  (2R)-2,3-dihydroxy-3-methylbutanoate = 3-methyl-2-oxobutanoate + H2O [RHEA:24809]
Step 4 of 4: branched-chain-amino-acid transaminase (EC 2.6.1.42). Genes: AF335_30015 (A0A2N8NNZ3)
  L-isoleucine + 2-oxoglutarate = (S)-3-methyl-2-oxopentanoate + L-glutamate [RHEA:24801]
  L-leucine + 2-oxoglutarate = 4-methyl-2-oxopentanoate + L-glutamate [RHEA:18321]
  L-valine + 2-oxoglutarate = 3-methyl-2-oxobutanoate + L-glutamate [RHEA:24813]
